MapMan bin: Protein biosynthesis > ribosome biogenesis > large ribosomal subunit (LSU) > LSU proteome > component RPL27
Species: Quercus lobata
Database: MapMan bin assignment (PLAZA 5.0)
Identifier: 17.1.2.1.27
Parent bin: Protein biosynthesis > ribosome biogenesis > large ribosomal subunit (LSU) > LSU proteome

Genes assigned to this bin (3):
- LOC115967364 (60S ribosomal protein L27-like)
- LOC115966105 (60S ribosomal protein L27)
- QL04p073249
